A KEGG organism pathway
Organism: Cronobacter universalis (Prokaryotes > Bacteria > Enterobacteria > Cronobacter)
Projected from a reference pathway through KEGG orthologs, so not all of it need apply to this organism.
Only part of this genome's gene assignments is listed here.

Genes:
  secA (AFK65_03630): preprotein translocase subunit SecA [K03070; EC 7.4.2.8]
  AFK65_19275: preprotein translocase subunit SecB [K03071]
  secD (AFK65_04885): preprotein translocase subunit SecD [K03072]
  secE (AFK65_01565): preprotein translocase subunit SecE [K03073]
  secG (AFK65_02165): preprotein translocase subunit SecG [K03075]
  secY (AFK65_17915): preprotein translocase subunit SecY [K03076]
  lspA (AFK65_03330): signal peptidase II [K03101; EC 3.4.23.36]
  yajC (AFK65_04880): preprotein translocase subunit YajC [K03210]
  tatE (AFK65_05745): sec-independent protein translocase protein TatE [K03425]

This pathway is Protein export - Cronobacter universalis.
KEGG pathway cui03060
Class: Genetic Information Processing > Folding, sorting and degradation

The protein export is the active transport of proteins from the cytoplasm to the exterior of the cell, or to the periplasmic compartment in Gram-negative bacteria. The sec dependent pathway is the general protein export system that transports newly synthesized proteins into or across the cell membrane. The translocation channel is formed from a conserved trimeric membrane protein complex, called the Sec61/SecY complex. The twin-arginine translocation (Tat) pathway is another protein transport system that transports folded proteins in bacteria, archaea, and chloroplasts. Many Tat systems comprise three functionally different membrane proteins, TatA, TatB, and TatC, but TatA and TatE seem to have overlapping functions, with TatA having by far the more important role.
